# Lichenihabitans sp. PAMC28606

Carbohydrate-active enzymes of this genome, by CAZy family (locus or protein name [GenBank protein]).
Taxonomy ID: 2880932
Lineage: cellular organisms; Bacteria; Pseudomonadati; Pseudomonadota; Alphaproteobacteria; Hyphomicrobiales; Lichenihabitantaceae; Lichenihabitans; unclassified Lichenihabitans
Glycoside Hydrolases (GH) in 32 proteins; GlycosylTransferases (GT) in 76 proteins; Carbohydrate Esterases (CE) in 5 proteins; Carbohydrate-Binding Modules (CBM) in 6 proteins

GH1 (1): LGH83_18790 [UDL94518.1]
GH3 (1): LGH83_02925 (NagZ) [UDL95207.1]
GH8 (1): LGH83_10525 [UDL93065.1]
GH13 (1): LGH83_19890 (TreY) [UDL94715.1]
GH15 (4): LGH83_05615 [UDL95690.1]; LGH83_10840 [UDL93123.1]; LGH83_10450 [UDL93051.1]; LGH83_01655 [UDL95003.1]
GH16 (1): LGH83_18780 [UDL94516.1]
GH23 (4): LGH83_09190 [UDL96325.1]; LGH83_04075 [UDL95413.1]; LGH83_02730 [UDL95171.1]; LGH83_00610 [UDL94820.1]
GH24 (1): LGH83_15695 [UDL93985.1]
GH25 (1): LGH83_01920 [UDL95044.1]
GH94 (1): LGH83_13800 [UDL93636.1]
GH102 (1): LGH83_06600 [UDL96595.1]
GH103 (4): LGH83_09455 [UDL96376.1]; LGH83_18390 [UDL94445.1]; LGH83_01635 [UDL95000.1]; LGH83_16705 [UDL94152.1]
GH176 (1): LGH83_01670 [UDL95006.1]
GH186 (3): LGH83_03700 [UDL95342.1]; LGH83_12105 [UDL93330.1]; LGH83_06635 [UDL95868.1]
GHnc (1): LGH83_16805 [UDL94170.1]
GT1 (4): LGH83_07685 [UDL96064.1]; LGH83_07695 [UDL96607.1]; LGH83_16290 (fragment) [UDL94078.1]; LGH83_16285 (fragment) [UDL94077.1]
GT2 (19): LGH83_08450 (BcsA) [UDL96194.1]; LGH83_14120 [UDL96702.1]; LGH83_03705 (MdoH) [UDL95343.1]; LGH83_04870 [UDL95557.1]; LGH83_14790 [UDL93816.1]; LGH83_18255 [UDL94422.1]; LGH83_11325 [UDL93200.1]; LGH83_10745 [UDL93104.1]; LGH83_15495 [UDL93947.1]; LGH83_02255 [UDL95097.1]; LGH83_18550 [UDL94473.1]; LGH83_10535 (BcsA) [UDL93067.1]; LGH83_12615 [UDL93428.1]; LGH83_18770 [UDL94514.1]; LGH83_12620 [UDL93429.1]; LGH83_12640 [UDL93433.1]; LGH83_17345 [UDL94265.1]; LGH83_17405 [UDL94274.1]; LGH83_11445 [UDL93223.1]
GT2+GT4 (1): LGH83_07220 [UDL95976.1]
GT4 (23): LGH83_07690 [UDL96065.1]; LGH83_07665 [UDL96606.1]; LGH83_17945 (GlF) (fragment) [UDL96763.1]; LGH83_07205 [UDL95973.1]; LGH83_19385 [UDL96784.1]; LGH83_01665 [UDL95005.1]; LGH83_15850 (fragment) [UDL94011.1]; LGH83_00465 [UDL94796.1]; LGH83_13675 [UDL93613.1]; LGH83_10080 (fragment) [UDL92988.1]; LGH83_18775 [UDL94515.1]; LGH83_12795 [UDL93463.1]; LGH83_18805 [UDL94521.1]; LGH83_12830 [UDL93469.1]; LGH83_15465 [UDL93941.1]; LGH83_12395 [UDL93385.1]; LGH83_02415 (fragment) [UDL95120.1]; LGH83_12630 [UDL93431.1]; LGH83_02430 [UDL95123.1]; LGH83_18130 [UDL94403.1]; LGH83_10560 [UDL93070.1]; LGH83_18820 [UDL94524.1]; LGH83_10595 [UDL93076.1]
GT4+GH1 (1): LGH83_17935 [UDL94370.1]
GT4+GT2 (1): LGH83_05890 [UDL95740.1]
GT5 (1): LGH83_12900 (GlgA) [UDL93483.1]
GT12 (1): LGH83_12635 [UDL93432.1]
GT19 (1): LGH83_04110 (LpxB) [UDL95420.1]
GT20 (1): LGH83_01650 [UDL95002.1]
GT21 (2): LGH83_02085 [UDL95071.1]; LGH83_18650 (HpnI) [UDL94492.1]
GT26 (2): LGH83_06100 [UDL95777.1]; LGH83_14725 [UDL93803.1]
GT28 (1): LGH83_00555 (MurG) [UDL94812.1]
GT30 (1): LGH83_00660 [UDL94829.1]
GT35 (1): LGH83_12915 [UDL93486.1]
GT51 (5): LGH83_04230 [UDL95442.1]; LGH83_06185 (MtgA) [UDL95791.1]; LGH83_17680 [UDL94323.1]; LGH83_13645 (PbpC) [UDL93607.1]; LGH83_00865 [UDL94868.1]
GT119 (1): LGH83_00560 [UDL94813.1]
GTnc (6): LGH83_03680 [UDL95338.1]; LGH83_10590 [UDL93075.1]; LGH83_18800 [UDL94520.1]; LGH83_01035 [UDL94897.1]; LGH83_17950 [UDL94371.1]; LGH83_13680 [UDL93614.1]
GTnc+GT4 (1): LGH83_10585 [UDL93074.1]
CE4 (3): LGH83_11725 (PuuE) [UDL96667.1]; LGH83_14225 [UDL93714.1]; LGH83_00160 [UDL94742.1]
CE9 (1): LGH83_02875 (NagA) [UDL95197.1]
CE11 (1): LGH83_00520 (LpxC) [UDL94805.1]
CBM48+GH13 (3): LGH83_00005 (GlgX) [UDL94716.1]; LGH83_12910 (GlgB) [UDL93485.1]; LGH83_16720 (TreZ) [UDL94155.1]
CBM48+GH13+GH77 (1): LGH83_12890 (GlgX) [UDL93481.1]
CBM50 (2): LGH83_03915 [UDL95383.1]; LGH83_03315 [UDL96548.1]